MapMan bin: Photosynthesis > calvin cycle
Species: Medicago truncatula
Database: MapMan bin assignment (PLAZA 5.0)
Identifier: 1.2
Parent bin: Photosynthesis
Child terms with annotated genes: Photosynthesis > calvin cycle > ribulose-1,5-bisphosphat carboxylase/oxygenase (RuBisCo) activity (34); Photosynthesis > calvin cycle > phosphopentose epimerase (1); Photosynthesis > calvin cycle > phosphoribulokinase (1); Photosynthesis > calvin cycle > NADPH-dependent malate dehydrogenase (1); Photosynthesis > calvin cycle > phosphoglycerate kinase (1); Photosynthesis > calvin cycle > glyceraldehyde 3-phosphate dehydrogenase (2); Photosynthesis > calvin cycle > triosephosphate isomerase (1); Photosynthesis > calvin cycle > fructose 1,6-bisphosphate aldolase (4); Photosynthesis > calvin cycle > fructose-1,6-bisphosphatase (1); Photosynthesis > calvin cycle > transketolase (4); Photosynthesis > calvin cycle > sedoheptulose-1,7-bisphosphatase (1); Photosynthesis > calvin cycle > ribose 5-phosphate isomerase (1)

Photosynthesis > calvin cycle > ribulose-1,5-bisphosphat carboxylase/oxygenase (RuBisCo) activity (34):
- Medtr0002s0660
- Medtr1g017380
- Medtr1g017390
- Medtr1g048970
- Medtr1g079870
- Medtr2g013570
- Medtr2g024300
- Medtr2g043230
- Medtr3g061630
- Medtr3g068030
- Medtr3g075230
- Medtr3g107397
- Medtr4g021210
- Medtr4g051270
- Medtr4g055260
- Medtr4g057970
- Medtr4g072990
- Medtr4g082305
- Medtr4g084130
- Medtr4g114180
- Medtr4g124910
- Medtr4g127870
- Medtr5g080450
- Medtr6g018300
- Medtr6g018310
- Medtr6g055010
- Medtr7g007120
- Medtr7g007200
- Medtr7g007210
- Medtr7g007220
- Medtr7g007230
- Medtr7g021770
- Medtr7g117930
- Medtr8g009280

Photosynthesis > calvin cycle > phosphopentose epimerase (1):
Medtr4g108800

Photosynthesis > calvin cycle > phosphoribulokinase (1):
- Medtr5g027530

Photosynthesis > calvin cycle > NADPH-dependent malate dehydrogenase (1):
Medtr1g090730

Photosynthesis > calvin cycle > phosphoglycerate kinase (1):
Medtr2g066110

Photosynthesis > calvin cycle > glyceraldehyde 3-phosphate dehydrogenase (2):
Medtr3g115920, Medtr7g084800

Photosynthesis > calvin cycle > triosephosphate isomerase (1):
Medtr7g103020

Photosynthesis > calvin cycle > fructose 1,6-bisphosphate aldolase (4):
Medtr1g109200 Medtr4g057670 Medtr4g071860 Medtr4g071880

Photosynthesis > calvin cycle > fructose-1,6-bisphosphatase (1):
- Medtr7g066120

Photosynthesis > calvin cycle > transketolase (4):
- Medtr4g024630
- Medtr0776s0010
- Medtr1g116120
- Medtr5g059410

Photosynthesis > calvin cycle > sedoheptulose-1,7-bisphosphatase (1):
Medtr3g070100

Photosynthesis > calvin cycle > ribose 5-phosphate isomerase (1):
Medtr7g114900
